Protein homeostasis > ubiquitin-proteasome system > ubiquitin-fold protein conjugation > ubiquitin conjugation (ubiquitylation) > ubiquitin-ligase E3 activities > U-Box E3 ligase activities > bifunctional co-chaperone and E3 ubiquitin ligase (CHIP)
Lonicera japonica, MapMan bin assignment (PLAZA 5.0)

Identifier: 19.2.2.1.4.2.3
Parent bin: Protein homeostasis > ubiquitin-proteasome system > ubiquitin-fold protein conjugation > ubiquitin conjugation (ubiquitylation) > ubiquitin-ligase E3 activities > U-Box E3 ligase activities

Genes assigned to this bin (1):
- Lj2A1119T35
